Organism: Acinetobacter baylyi ADP1. Proteins placed by automatic annotation (unreviewed entries).

Sub-pathway: N(2)-acetyl-L-ornithine from L-glutamate
Step 1 of 4: amino-acid N-acetyltransferase (EC 2.3.1.1). Genes: argA (ACIAD0039, Q6FFY6)
  L-glutamate + acetyl-CoA = N-acetyl-L-glutamate + CoA + H(+) [RHEA:24292]
Step 4 of 4: acetylornithine transaminase (EC 2.6.1.11). Genes: astC (ACIAD1284, Q6FCQ2), argD (ACIAD1231, Q6FCV3)
  N(2)-acetyl-L-ornithine + 2-oxoglutarate = N-acetyl-L-glutamate 5-semialdehyde + L-glutamate [RHEA:18049]

Sub-pathway: carbamoyl phosphate from bicarbonate
Step 1 of 1: carbamoyl-phosphate synthase (glutamine-hydrolyzing) (EC 6.3.5.5); carbamoyl-phosphate synthase (ammonia) (EC 6.3.4.16). Genes: carB (ACIAD2861, Q6F8M6)
  hydrogencarbonate + L-glutamine + 2 ATP + H2O = carbamoyl phosphate + L-glutamate + 2 ADP + phosphate + 2 H(+) [RHEA:18633]
  hydrogencarbonate + NH4(+) + 2 ATP = carbamoyl phosphate + 2 ADP + phosphate + 2 H(+) [RHEA:18029]

Sub-pathway: L-arginine from L-ornithine and carbamoyl phosphate
Step 2 of 3: argininosuccinate synthase (EC 6.3.4.5). Genes: argG (ACIAD1151, Q6FD28)
  L-citrulline + L-aspartate + ATP = 2-(N(omega)-L-arginino)succinate + AMP + diphosphate + H(+) [RHEA:10932]

Pathway: L-arginine biosynthesis (amino-acid biosynthesis) in Acinetobacter baylyi ADP1.
